Caprolactam degradation - Stenotrophomonas indicatrix
KEGG pathway sinc00930
Organism: Stenotrophomonas indicatrix (Prokaryotes > Bacteria > other Gammaproteobacteria > Stenotrophomonas)
Derived from the reference map by orthology, which does not show that the pathway is active here.
Class: Metabolism > Xenobiotics biodegradation and metabolism

Reactions:
  5-Carboxy-2-pentenoyl-CoA => (3S)-3-Hydroxyadipyl-CoA. 5-Carboxy-2-pentenoyl-CoA + H2O <=> (3S)-3-Hydroxyadipyl-CoA (R06942, EC 4.2.1.17). Catalysed by 3-hydroxyacyl-CoA dehydrogenase / enoyl-CoA hydratase / 3-hydroxybutyryl-CoA epimerase: fadJ (DAIF1_31050).
  (3S)-3-Hydroxyadipyl-CoA => 3-Oxoadipyl-CoA. (3S)-3-Hydroxyadipyl-CoA + NAD+ <=> 3-Oxoadipyl-CoA + NADH + H+ (R06941, EC 1.1.1.35). Catalysed by 3-hydroxyacyl-CoA dehydrogenase / enoyl-CoA hydratase / 3-hydroxybutyryl-CoA epimerase: fadJ.
